Pathway: Autophagy - yeast - Spathaspora passalidarum
KEGG pathway spaa04138
Organism: Spathaspora passalidarum (Eukaryotes > Fungi > Ascomycetes > Pichiomycetes)
Genes are placed on KEGG's reference pathway by orthology. The organism may not use every step.
Class: Cellular Processes > Transport and catabolism

Autophagy is a non-selective and bulk intracellular degradation system of eukaryotic cells and is highly conserved from yeast to human. In this process, the double-membrane vesicle, known as autophagosome, is formed and sequesters organelles or portions of cytosol. The autophagosome is subsequently fused with the vacuole for breakdown by resident hydrolases, and the resulting metabolites are delivered for reuse. In yeast, nutrient withdrawal is the primary stimulus that induces autophagy. Autophagy plays a central role in normal development and cell homeostasis of yeast.

## Interactions and regulation (reference wiring, genes placed by orthology)
- Key: -> activation, -| inhibition, => induced expression, =| repressed expression, --- binding, -+- dissociation, ..> indirect effect, -/- lost interaction, ... state change.
- SPAPADRAFT_54778 [KRAS]/SPAPADRAFT_67657 [KRAS] -> SPAPADRAFT_61383 [PKA]/SPAPADRAFT_136577 [PKA]
- SPAPADRAFT_61383 [PKA]/SPAPADRAFT_136577 [PKA] -| SPAPADRAFT_53808 [ULK2]; SPAPADRAFT_49425 [ATG13] (phosphorylation, indirect effect)
- SPAPADRAFT_49425 [ATG13] -> ATG9; SPAPADRAFT_53808 [ULK2]; SPAPADRAFT_131523 [ATG17]
- SPAPADRAFT_53808 [ULK2] -> ATG9; SPAPADRAFT_151331 [ATG2] (phosphorylation)
- SPAPADRAFT_151331 [ATG2] -> ATG9; SPAPADRAFT_53098 [WIPI1_2]/SPAPADRAFT_48007 [WIPI1_2]
- ATG9 --- SPAPADRAFT_60081 [ATG27]; SPAPADRAFT_72690 [ATG11]
- ATG9 -> SPAPADRAFT_53098 [WIPI1_2]/SPAPADRAFT_48007 [WIPI1_2]
- SPAPADRAFT_131523 [ATG17] -> ATG9
- SPAPADRAFT_69614 [RAPTOR] --- SPAPADRAFT_136422 [MTOR]
- SPAPADRAFT_133386 [MLST8] --- SPAPADRAFT_136422 [MTOR]
- the complex of SPAPADRAFT_53808 [ULK2] + SPAPADRAFT_61130 [SNF1] + SPAPADRAFT_64707 [SAK1] -> SPAPADRAFT_61130 [SNF1] (phosphorylation)
- SPAPADRAFT_61130 [SNF1] -> SPAPADRAFT_53808 [ULK2] (indirect effect)
- SPAPADRAFT_59180 [ACTR2] group (SPAPADRAFT_59180 [ACTR2], SPAPADRAFT_60349 [ACTR3], SPAPADRAFT_59460 [ARPC5], SPAPADRAFT_54639 [ARPC4], SPAPADRAFT_63154 [ARPC3], SPAPADRAFT_59474 [ARPC1A_B], SPAPADRAFT_58512 [ARPC2]) -> SPAPADRAFT_72690 [ATG11]
- SPAPADRAFT_72021 [SPT]/SPAPADRAFT_59307 [SPT] -| the complex of SPAPADRAFT_69614 [RAPTOR] + SPAPADRAFT_136422 [MTOR] + SPAPADRAFT_133386 [MLST8]
- the complex of SPAPADRAFT_69614 [RAPTOR] + SPAPADRAFT_136422 [MTOR] + SPAPADRAFT_133386 [MLST8] -> SPAPADRAFT_150965 [SCH9] (phosphorylation)
- the complex of SPAPADRAFT_69614 [RAPTOR] + SPAPADRAFT_136422 [MTOR] + SPAPADRAFT_133386 [MLST8] -| SPAPADRAFT_49425 [ATG13] (phosphorylation)
- SPAPADRAFT_150965 [SCH9] -| SPAPADRAFT_60035 [MAPK7]; SPAPADRAFT_144352 [RIM15]
- SPAPADRAFT_60035 [MAPK7] -| SPAPADRAFT_61383 [PKA]/SPAPADRAFT_136577 [PKA] (phosphorylation)
- SPAPADRAFT_144352 [RIM15] -| SPAPADRAFT_48369 [UME6] (phosphorylation)
- SPAPADRAFT_48369 [UME6] =| SPAPADRAFT_48331 [GABARAP]
- the complex of GCN2 + SPAPADRAFT_58437 [EIF2S1] + SPAPADRAFT_69614 [RAPTOR] + SPAPADRAFT_136422 [MTOR] + SPAPADRAFT_133386 [MLST8] -| GCN2 (phosphorylation)
- GCN2 -> SPAPADRAFT_58437 [EIF2S1] (phosphorylation)
- SPAPADRAFT_58437 [EIF2S1] -> GCN4
- the complex of SPAPADRAFT_142674 [IGBP1] + SPAPADRAFT_69614 [RAPTOR] + SPAPADRAFT_136422 [MTOR] + SPAPADRAFT_133386 [MLST8] + SPAPADRAFT_154183 [PPP2C] -> SPAPADRAFT_142674 [IGBP1] (phosphorylation)
- SPAPADRAFT_142674 [IGBP1] -> SPAPADRAFT_154183 [PPP2C]
- SPAPADRAFT_154183 [PPP2C] -| SPAPADRAFT_53808 [ULK2] (dephosphorylation, indirect effect)
- SPAPADRAFT_142108 [TIPRL] -| SPAPADRAFT_142674 [IGBP1]
- the complex of SPAPADRAFT_53808 [ULK2] + SPAPADRAFT_58158 [PHO85] + SPAPADRAFT_142523 [PCL5] -| GCN4 (phosphorylation)
- SPAPADRAFT_132815 [BECN] --- SPAPADRAFT_142747 [PIK3C3]
- SPAPADRAFT_142747 [PIK3C3] -> 1-Phosphatidyl-D-myo-inositol (phosphorylation)
- SPAPADRAFT_137738 [IPMK] -| 1-Phosphatidyl-1D-myo-inositol 3-phosphate (indirect effect)
- 1-Phosphatidyl-1D-myo-inositol 3-phosphate -> SPAPADRAFT_53098 [WIPI1_2]/SPAPADRAFT_48007 [WIPI1_2]
- SPAPADRAFT_142974 [PIK3R4] -> SPAPADRAFT_142747 [PIK3C3]
- SPAPADRAFT_139029 [MTMR6_7_8] -> 1-Phosphatidyl-1D-myo-inositol 3-phosphate (dephosphorylation)
- SPAPADRAFT_134383 [IP6K] -| 1-Phosphatidyl-1D-myo-inositol 3-phosphate (indirect effect)
- SPAPADRAFT_70290 [ATG7] -> SPAPADRAFT_139378 [ATG12]; SPAPADRAFT_48331 [GABARAP]
- SPAPADRAFT_132827 [ATG5] --- SPAPADRAFT_139378 [ATG12]
- the complex of SPAPADRAFT_139378 [ATG12] + SPAPADRAFT_132827 [ATG5] -> SPAPADRAFT_48331 [GABARAP] (indirect effect)
- the complex of SPAPADRAFT_139378 [ATG12] + SPAPADRAFT_132827 [ATG5] -> SPAPADRAFT_57808 [ATG3]
- SPAPADRAFT_57808 [ATG3] -> SPAPADRAFT_48331 [GABARAP]
- SPAPADRAFT_59751 [ATG4] -> SPAPADRAFT_48331 [GABARAP]
- SPAPADRAFT_59751 [ATG4] -| the complex of Phosphatidylethanolamine + SPAPADRAFT_48331 [GABARAP]

## Genes
- SPAPADRAFT_54778: hypothetical protein [K07827]
- SPAPADRAFT_67657: hypothetical protein [K07827]
- SPAPADRAFT_61383: hypothetical protein [K04345; EC 2.7.11.11]
- SPAPADRAFT_136577: hypothetical protein [K04345; EC 2.7.11.11]
- SPAPADRAFT_64707: hypothetical protein [K21157; EC 2.7.11.1]
- SPAPADRAFT_61130: hypothetical protein [K12761; EC 2.7.11.1]
- SPAPADRAFT_53808: hypothetical protein [K08269; EC 2.7.11.1]
- SPAPADRAFT_49425: hypothetical protein [K08331]
- SPAPADRAFT_131523: autophagy related kinase activator Atg17 [K08329]
- ATG9 (SPAPADRAFT_51426): hypothetical protein [K17907]
- SPAPADRAFT_151331: hypothetical protein [K17906]
- SPAPADRAFT_53098: autophagy-related protein 18 [K17908]
- SPAPADRAFT_48007: autophagy-related protein 21 [K17908]
- SPAPADRAFT_60081: autophagy-related protein 27 [K21141]
- SPAPADRAFT_72690: hypothetical protein [K08330]
- SPAPADRAFT_59180: hypothetical protein [K17260]
- SPAPADRAFT_60349: hypothetical protein [K18584]
- SPAPADRAFT_59474: hypothetical protein [K05757]
- SPAPADRAFT_58512: ARP2/3 complex 34 kDa subunit [K05758]
- SPAPADRAFT_63154: hypothetical protein [K05756]
- SPAPADRAFT_54639: hypothetical protein [K05755]
- SPAPADRAFT_59460: hypothetical protein [K05754]
- SPAPADRAFT_150965: hypothetical protein [K19800; EC 2.7.11.1]
- SPAPADRAFT_60035: hypothetical protein [K04464; EC 2.7.11.24]
- SPAPADRAFT_72021: serine palmitoyltransferase 2 [K00654; EC 2.3.1.50]
- SPAPADRAFT_59307: hypothetical protein [K00654; EC 2.3.1.50]
- SPAPADRAFT_69614: Kontroller of growth [K07204]
- SPAPADRAFT_136422: 1-phosphatidylinositol 3-kinase [K07203; EC 2.7.11.1]
- SPAPADRAFT_133386: protein required for amino acid permease transport from the Golgi to the cell surface [K08266]
- SPAPADRAFT_142674: hypothetical protein [K17606]
- SPAPADRAFT_154183: hypothetical protein [K04382; EC 3.1.3.16]
- SPAPADRAFT_142108: hypothetical protein [K17607]
- SPAPADRAFT_144352: hypothetical protein [K12767; EC 2.7.11.36]
- GCN2 (SPAPADRAFT_57569): putative eIF2-alpha kinase [K16196; EC 2.7.11.1]
- SPAPADRAFT_58437: eukaryotic translation initiation factor 2 alpha subunit [K03237]
- GCN4 (SPAPADRAFT_60169): hypothetical protein [K09464]
- SPAPADRAFT_58158: negative regulator of PHO system CaPho85 [K06655; EC 2.7.11.22]
- SPAPADRAFT_142523: hypothetical protein [K21197]
- SPAPADRAFT_48369: hypothetical protein [K09243]
- SPAPADRAFT_48331: autophagy-related protein 8 [K08341]
- SPAPADRAFT_132815: hypothetical protein [K08334]
- SPAPADRAFT_142974: hypothetical protein [K08333; EC 2.7.11.1]
- SPAPADRAFT_142747: hypothetical protein [K00914; EC 2.7.1.137]
- SPAPADRAFT_137738: hypothetical protein [K00915; EC 2.7.1.140, 2.7.1.151]
- SPAPADRAFT_134383: hypothetical protein [K07756; EC 2.7.4.21]
- SPAPADRAFT_139029: hypothetical protein [K18083; EC 3.1.3.64, 3.1.3.95]
- SPAPADRAFT_139378: hypothetical protein [K08336]
- SPAPADRAFT_70290: hypothetical protein [K08337]
- SPAPADRAFT_132827: hypothetical protein [K08339]
- SPAPADRAFT_57808: hypothetical protein [K08343]
- SPAPADRAFT_59751: hypothetical protein [K08342; EC 3.4.22.-]
- SPAPADRAFT_51624: hypothetical protein [K21155]
- SPAPADRAFT_63094: hypothetical protein [K08502]
- SPAPADRAFT_62124: hypothetical protein [K08493]
- SPAPADRAFT_57881: hypothetical protein [K08516]
- SPAPADRAFT_71938: vesicular-fusion protein SEC18 [K06027; EC 3.6.4.6]
- SPAPADRAFT_59920: hypothetical protein [K15296]
- SPAPADRAFT_60274: hypothetical protein [K07897; EC 3.6.5.2]
- SPAPADRAFT_57876: hypothetical protein [K07897; EC 3.6.5.2]
- SPAPADRAFT_148912: hypothetical protein [K20195]
- SPAPADRAFT_63413: hypothetical protein [K21156]
- SPAPADRAFT_69768: hypothetical protein [K20179]
- SPAPADRAFT_132606: hypothetical protein [K20180]
- SPAPADRAFT_140331: hypothetical protein [K20181]
- SPAPADRAFT_136646: vacuolar sorting protein VPS33/slp1 [K20182]
- SPAPADRAFT_147568: hypothetical protein [K20177]
- SPAPADRAFT_56179: hypothetical protein [K20178]
- SPAPADRAFT_50087: hypothetical protein [K20183]
- SPAPADRAFT_153273: hypothetical protein [K20184]
- SPAPADRAFT_143323: hypothetical protein [K12479]
- SPAPADRAFT_60314: hypothetical protein [K01381; EC 3.4.23.25]
- SPAPADRAFT_60277: hypothetical protein [K01336; EC 3.4.21.48, 3.4.21.-]
- SPAPADRAFT_65953: hypothetical protein [K01336; EC 3.4.21.48, 3.4.21.-]
- SPAPADRAFT_63540: hypothetical protein [K01336; EC 3.4.21.48, 3.4.21.-]
- SPAPADRAFT_57183: hypothetical protein [K17900; EC 3.1.1.3]
- SPAPADRAFT_138769: hypothetical protein [K14209]
- SPAPADRAFT_140616: hypothetical protein [K14209]

## Compounds on the reference map, across all species
Phosphatidylethanolamine; 1-Phosphatidyl-D-myo-inositol; 1-Phosphatidyl-1D-myo-inositol 3-phosphate
